A KEGG organism pathway
Organism: Treponema putidum (Prokaryotes > Bacteria > Spirochaetota > Treponema)
Projected from a reference pathway through KEGG orthologs, so not all of it need apply to this organism.

Genes:
- JO40_10765: ATP synthase subunit A [K02117; EC 7.1.2.2, 7.2.2.1]
- JO40_10770: ATP synthase subunit B [K02118]
- JO40_10775: ATP synthase subunit D [K02120]
- JO40_09550: ATP synthase subunit E [K02121]
- JO40_10780: ATP synthase subunit I [K02123]
- JO40_10785: ATP synthase subunit K [K02124]

This pathway is Oxidative phosphorylation - Treponema putidum.
KEGG pathway tpk00190
Class: Metabolism > Energy metabolism
